# Ubiquinone and other terpenoid-quinone biosynthesis - Sediminicola sp. YIK13
KEGG pathway syi00130
Organism: Sediminicola sp. YIK13 (Prokaryotes > Bacteria > Bacteroidota > Sediminicola)
The steps and any description are KEGG's general ones. This genome's genes are matched to them by orthology.
Class: Metabolism > Metabolism of cofactors and vitamins

Ubiquinone (UQ), also called coenzyme Q, and plastoquinone (PQ) are electron carriers in oxidative phosphorylation and photosynthesis, respectively. The quinoid nucleus of ubiquinone is derived from the shikimate pathway; 4-hydroxybenzoate is directly formed from chorismate in bacteria, while it can be formed from either chorismate or tyrosine in yeast. The following biosynthesis of terpenoid moiety involves reactions of prenylation, decarboxylation, and three hydroxylations alternating with three methylations. The order of these reactions are somewhat different between bacteria and yeast. Phylloquinone (vitamin K1), menaquinone (vitamin K2), and tocopherol (vitamin E) are fat-soluble vitamins. Phylloquinone is a compound present in all photosynthetic plants serving as a cofactor for photosystem I-mediated electron transport. Menaquinone is an obligatory component of the electron-transfer pathway in bacteria.

## Menaquinone biosynthesis, chorismate (+ polyprenyl-PP) => menaquinol (module M00116, partly present)
1) Chorismate <=> Isochorismate (R01717, EC 5.4.4.2). Catalysed by isochorismate synthase: SB49_05060.
2) Isochorismate => 2-Succinyl-5-enolpyruvyl-6-hydroxy-3-cyclohexene-1-carboxylate. Isochorismate + 2-Oxoglutarate <=> 2-Succinyl-5-enolpyruvyl-6-hydroxy-3-cyclohexene-1-carboxylate + CO2 (R08165, EC 2.2.1.9). Catalysed by 2-succinyl-5-enolpyruvyl-6-hydroxy-3-cyclohexene-1-carboxylate synthase: SB49_05055.
3) 2-Succinyl-5-enolpyruvyl-6-hydroxy-3-cyclohexene-1-carboxylate => (1R,6R)-6-Hydroxy-2-succinylcyclohexa-2,4-diene-1-carboxylate. Reaction R08166. No gene is listed for this step.
4) (1R,6R)-6-Hydroxy-2-succinylcyclohexa-2,4-diene-1-carboxylate => 2-Succinylbenzoate. 2-Succinylbenzoate + H2O <=> (1R,6R)-6-Hydroxy-2-succinylcyclohexa-2,4-diene-1-carboxylate (R04031, EC 4.2.1.113). Catalysed by o-succinylbenzoate synthase: SB49_05010.
5) 2-Succinylbenzoate => 2-Succinylbenzoyl-CoA. ATP + 2-Succinylbenzoate + CoA <=> AMP + Diphosphate + 2-Succinylbenzoyl-CoA (R04030, EC 6.2.1.26). Catalysed by o-succinylbenzoate---CoA ligase: SB49_05000.
6) 2-Succinylbenzoyl-CoA <=> 1,4-Dihydroxy-2-naphthoyl-CoA. 2-Succinylbenzoyl-CoA <=> 1,4-Dihydroxy-2-naphthoyl-CoA + H2O (R07263, EC 4.1.3.36). Catalysed by naphthoate synthase: SB49_04280.
7) 1,4-Dihydroxy-2-naphthoyl-CoA => 1,4-Dihydroxy-2-naphthoate. 1,4-Dihydroxy-2-naphthoyl-CoA + H2O <=> 1,4-Dihydroxy-2-naphthoate + CoA (R07262, EC 3.1.2.28). Catalysed by 1,4-dihydroxy-2-naphthoyl-CoA hydrolase: SB49_05065.
8) 1,4-Dihydroxy-2-naphthoate + all-trans-Polyprenyl diphosphate => Demethylmenaquinol. all-trans-Polyprenyl diphosphate + 1,4-Dihydroxy-2-naphthoate <=> Demethylmenaquinol + Diphosphate + CO2 (R10757, EC 2.5.1.74). Catalysed by 1,4-dihydroxy-2-naphthoate polyprenyltransferase: SB49_05035.
9) Demethylmenaquinol => Menaquinol. Demethylmenaquinol + S-Adenosyl-L-methionine <=> Menaquinol + S-Adenosyl-L-homocysteine (R09736, EC 2.1.1.163). Catalysed by demethylmenaquinone methyltransferase / 2-methoxy-6-polyprenyl-1,4-benzoquinol methylase: SB49_00380.

## Further reactions
* 2-Methoxy-6-all-trans-polyprenyl-1,4-benzoquinol => 5-Methoxy-2-methyl-3-(all-trans-polyprenyl)benzene-1,4-diol. S-Adenosyl-L-methionine + 2-Methoxy-6-all-trans-polyprenyl-1,4-benzoquinol <=> S-Adenosyl-L-homocysteine + 5-Methoxy-2-methyl-3-(all-trans-polyprenyl)benzene-1,4-diol (R09737, EC 2.1.1.201). Catalysed by demethylmenaquinone methyltransferase / 2-methoxy-6-polyprenyl-1,4-benzoquinol methylase: SB49_00380.
* Phylloquinol => Vitamin K1 epoxide. Gla protein + Vitamin K1 epoxide + H2O <=> Gla protein precursor + Phylloquinol + CO2 + Oxygen (R05144, EC 4.1.1.90). Catalysed by vitamin K-dependent gamma-carboxylase: SB49_10350.
* Menaquinol => 2,3-Epoxymenaquinone. 2,3-Epoxymenaquinone + Gla protein + H2O <=> Menaquinol + Gla protein precursor + CO2 + Oxygen (R09991, EC 4.1.1.90). Catalysed by vitamin K-dependent gamma-carboxylase: SB49_10350.
* 3-(4-Hydroxyphenyl)pyruvate => Homogentisate. 3-(4-Hydroxyphenyl)pyruvate + Oxygen <=> Homogentisate + CO2 (R02521, EC 1.13.11.27). Catalysed by 4-hydroxyphenylpyruvate dioxygenase: SB49_13170.
* 2-Polyprenyl-6-methoxy-1,4-benzoquinone + S-Adenosyl-L-methionine <=> 2-Polyprenyl-3-methyl-6-methoxy-1,4-benzoquinone + S-Adenosyl-L-homocysteine (R08774). Catalysed by demethylmenaquinone methyltransferase / 2-methoxy-6-polyprenyl-1,4-benzoquinol methylase: SB49_00380.
